One subsystem of EMBL GEMs Formosa algae KMM 3553, a genome-scale metabolic model of Formosa algae KMM 3553: 7 reactions and 4 genes.
The model file names no subsystems; reactions are grouped by the subsystem or pathway that their identifiers have in BiGG, VMH, KEGG or MetaCyc, so a group may be only a fragment of its pathway.

reaction | equation | compartment | EC | gene rule | PMID
Aldehyde dehydrogenase  propanal  NAD | H2O + Nicotinamide adenine dinucleotide + Propanal => 2 H+ + Nicotinamide adenine dinucleotide - reduced + Propionate (n-C3:0) | cytosol | - | WP_057783592.1 | -
Arabinose reductase | L-Arabinose + H+ + Nicotinamide adenine dinucleotide phosphate - reduced <=> Nicotinamide adenine dinucleotide phosphate + L Arabinitol | cytosol | 1.1.1.2, 1.1.1.21 | WP_057781958.1 | -
FORAMD | H2O + Formamide => Formate + Ammonium | cytosol | 3.5.1.49 | - | -
Inositol catabolic reactions  lumped | ATP + 2-Inosose => ADP + Dihydroxyacetone phosphate + 2 H+ + Malonate semialdehyde | cytosol | - | - | -
Methyl cis aconitase | 2-Methylcitrate <=> Methylisocitrate | cytosol | - | - | -
Maltodextrin glucosidase  dextrin | 2 H2O + Dextrin => 2 D-Glucose | cytosol | - | WP_083495625.1 | -
B phosphoglucomutase | Beta D glucose 6 phosphate <=> Beta D Glucose 1 phosphate | cytosol | 5.4.2.6 | WP_057782782.1 | -

Genes: WP_057783592.1, WP_057781958.1, WP_083495625.1, WP_057782782.1

Subsystem: Carbohydrates and related molecules